Metabolic network rhea_LACPL of Lactiplantibacillus plantarum (strain ATCC BAA-793 / NCIMB 8826 / WCFS1) (Lactobacillus plantarum): one group of reactions.

- phosphonoacetaldehyde hydrolase: H(+) + acetaldehyde + phosphate <=> phosphonoacetaldehyde + H2O [generic compartment 1]. Genes: lp_0711

Group: Hydrolases: acting on carbon-phosphorus bonds (EC 3.11)
